spermine and spermidine degradation III

Organism: Amaranthus hypochondriacus
Source: AhypochondriacusCyc enzyme list, placed on PMN pathways by enzyme name (computationally predicted pathway/genome database)

Reaction steps:
1. spermine + dioxygen + H2O => spermidine + 3-aminopropanal + hydrogen peroxide (EC 1.5.3.17, 1.5.3.16; RXN-9015)
   enzyme: spermine oxidase, encoded by AH000912, AH000911, AH001116, AH000074, AH022726, AH017988, AH017085, AH017490, AH017987, AH010773, AH009995, AH007845, AH008940
2. spermidine + dioxygen + H2O => putrescine + 3-aminopropanal + hydrogen peroxide (EC 1.5.3.17; RXN-12089)
   enzyme: spermidine oxidase, encoded by AH000912, AH000911, AH001116, AH000074, AH022726, AH017988, AH017085, AH017490, AH017987, AH010773, AH009995, AH007845, AH008940

Genes (13): AH000912, AH000911, AH001116, AH000074, AH022726, AH017988, AH017085, AH017490, AH017987, AH010773, AH009995, AH007845, AH008940

Identifier: PWY-6441
Synonyms: polyamine degradation III
Pathway class: Spermine and Spermidine Degradation
Evidence in the reference record: computational

Summary (from the reference record of this pathway):
General Background Polyamines are widespread in both prokaryotes and eukaryotes, with spermine, spermidine, and putrescine being the most abundant ones. Polyamines play important roles in cell growth and differentiation, in responses to abiotic stress such as potassium deficiency, osmotic shock, drought and salt stress, and in plant-pathogen interactions. In plants, polyamines can be degraded via two routes, the so-called terminal catabolic pathway and the back-conversion pathway. In both cases, H2O2 was produced as a by-product. In the terminal catabolic pathway, plant apoplastic polyamine oxidases (PAOs) oxidize spermine and spermidine to 1,3-diaminopropane, H2O2 and the corresponding aminoaldehydes. These compounds cannot be converted directly to other polyamines. Therefore, this route is referred to as the terminal catabolic pathway [PMID 16406305]. In the back-conversion pathway, polyamines are interconverted. The peroxisome-localized PAOs oxidize spermine to spermidine, and consequently oxidize spermidine to putrescine [PMID 18583528]. Putrescine can be further degraded by putrescine oxidase (see putrescine degradation IV). About This Pathway In the back-conversion pathway, unlike in mammals where acetyl-derivatives of spermine and spemidine are the best substrates of PAOs, the plant PAOs characterized so far act much better on spermine and/or spermidine than their acetyl-derivatives [PMID 18583528, 18703589, 16778015].
